Organism: Mycobacterium nebraskense. Proteins placed by automatic annotation (unreviewed entries).

Sub-pathway: cob(II)yrinate a,c-diamide from precorrin-2 (aerobic route)
Step 9 of 10: hydrogenobyrinic acid a,c-diamide synthase (glutamine-hydrolyzing) (EC 6.3.5.9). Genes: cobB (AWC17_13210, A0A1X1Z275)
  hydrogenobyrinate + 2 L-glutamine + 2 ATP + 2 H2O = hydrogenobyrinate a,c-diamide + 2 L-glutamate + 2 ADP + 2 phosphate + 2 H(+) [RHEA:12544]

Sub-pathway: adenosylcobalamin from cob(II)yrinate a,c-diamide
Step 2 of 7: corrinoid adenosyltransferase (EC 2.5.1.17). Genes: AWC17_05330 (A0A0F5NIG2)
  2 cob(II)alamin + reduced [electron-transfer flavoprotein] + 2 ATP = 2 adenosylcob(III)alamin + 2 triphosphate + oxidized [electron-transfer flavoprotein] + 3 H(+) [RHEA:28671]
  2 cob(II)yrinate a,c diamide + reduced [electron-transfer flavoprotein] + 2 ATP = 2 adenosylcob(III)yrinate a,c-diamide + 2 triphosphate + oxidized [electron-transfer flavoprotein] + 3 H(+) [RHEA:11528]
Step 5 of 7: adenosylcobinamide-phosphate guanylyltransferase (EC 2.7.7.62); adenosylcobinamide kinase (EC 2.7.1.156). Genes: AWC17_02395 (A0A1X1ZP03)
  adenosylcob(III)inamide phosphate + GTP + H(+) = adenosylcob(III)inamide-GDP + diphosphate [RHEA:22712]
  adenosylcob(III)inamide + ATP = adenosylcob(III)inamide phosphate + ADP + H(+) [RHEA:15769]
  adenosylcob(III)inamide + GTP = adenosylcob(III)inamide phosphate + GDP + H(+) [RHEA:15765]
Step 7 of 7: adenosylcobinamide-GDP ribazoletransferase (EC 2.7.8.26). Genes: cobS (AWC17_02405, A0A1X1ZNS2)
  alpha-ribazole 5'-phosphate + adenosylcob(III)inamide-GDP = adenosylcob(III)alamin 5'-phosphate + GMP + H(+) [RHEA:23560]
  alpha-ribazole + adenosylcob(III)inamide-GDP = adenosylcob(III)alamin + GMP + H(+) [RHEA:16049]

Not placed at a step:
Other members. Genes: AWC17_20050 (A0A0F5MX71), cobQ (AWC17_13050, A0A0F5NDZ7), AWC17_20045 (A0A1X1YT85), AWC17_20070 (A0A1X1YTH5), AWC17_20065 (A0A1X1YTH9), AWC17_20075 (A0A1X1YTN1), cobD (AWC17_02615, A0A1X1ZNU6)

Pathway: adenosylcobalamin biosynthesis (cofactor biosynthesis) in Mycobacterium nebraskense.
